Protoporphyrin-IX biosynthesis in Vanderwaltozyma polyspora DSM 70294

Class: Porphyrin-containing compound metabolism. Proteins placed by automatic annotation (unreviewed entries).

Sub-pathway: 5-aminolevulinate from glycine
Step 1 of 1: 5-aminolevulinate synthase (EC 2.3.1.37). Genes: Kpol_1031p56 (A7THY7)
  succinyl-CoA + glycine + H(+) = 5-aminolevulinate + CO2 + CoA [RHEA:12921]

Sub-pathway: coproporphyrinogen-III from 5-aminolevulinate
Step 1 of 4: porphobilinogen synthase (EC 4.2.1.24). Genes: Kpol_257p3 (A7TTA2)
  2 5-aminolevulinate = porphobilinogen + 2 H2O + H(+) [RHEA:24064]
Step 2 of 4: hydroxymethylbilane synthase (EC 2.5.1.61). Genes: Kpol_1031p58 (A7THY9)
  4 porphobilinogen + H2O = hydroxymethylbilane + 4 NH4(+) [RHEA:13185]
Step 4 of 4: uroporphyrinogen decarboxylase (EC 4.1.1.37). Genes: Kpol_1071p16 (A7TRL1)
  uroporphyrinogen III + 4 H(+) = coproporphyrinogen III + 4 CO2 [RHEA:19865]
  uroporphyrinogen I + 4 H(+) = coproporphyrinogen I + 4 CO2 [RHEA:31239]

Sub-pathway: protoporphyrin-IX from protoporphyrinogen-IX
Step 1 of 1: protoporphyrinogen oxidase (EC 1.3.3.4). Genes: Kpol_1062p59 (A7TKB2)
  protoporphyrinogen IX + 3 O2 = protoporphyrin IX + 3 H2O2 [RHEA:25576]

Not placed at a step:
Other members. Genes: Kpol_1052p17 (A7TM28), Kpol_1064p43 (A7TMG7)
